Folate Metabolism in Parvibaculum lavamentivorans DS 1
Subsystem of EMBL GEMs Parvibaculum lavamentivorans DS 1, a genome-scale metabolic model of Parvibaculum lavamentivorans DS 1. It holds 8 reactions and 7 genes.
The model file names no subsystems; reactions are grouped by the subsystem or pathway that their identifiers have in BiGG, VMH, KEGG or MetaCyc, so a group may be only a fragment of its pathway.

1. Glycolaldehyde dehydrogenase, EC 1.2.1.21
   Glycolaldehyde + H2O + NAD+ → Glycolate + 2 H+ + NADH  (cytosol)
   Genes: WP_012109914.1 or WP_012111716.1

2. Methylenetetrahydrofolate dehydrogenase (NADP), EC 1.5.1.5
   5,10-Methylenetetrahydrofolate + NADP+ ⇌ 5,10-Methenyltetrahydrofolate + NADPH  (cytosol)
   Genes: WP_012110267.1

3. Methenyltetrahydrofolate cyclohydrolase, EC 3.5.4.9
   H2O + 5,10-Methenyltetrahydrofolate ⇌ 10-Formyltetrahydrofolate + H+  (cytosol)
   Genes: WP_012110267.1

4. Tetrahydrofolate aminomethyltransferase, EC 2.1.2.10
   H2O + 5,10-Methenyltetrahydrofolate → 5-Formyltetrahydrofolate + H+  (cytosol)
   Genes: WP_012111831.1

5. Aminomethyltransferase, EC 2.1.2.10
   5-Formyltetrahydrofolate + H+ → H2O + 5,10-Methenyltetrahydrofolate  (cytosol)
   Genes: WP_012111029.1

6. Methylenetetrahydrofolate dehydrogenase  NAD, EC 1.5.1.15
   5,10-Methylenetetrahydrofolate + NAD+ → 5,10-Methenyltetrahydrofolate + NADH  (cytosol)
   Genes: WP_012112361.1

7. 5,10-methylenetetrahydrofolate reductase (NADH), EC 1.5.1.20
   2 H+ + 5,10-Methylenetetrahydrofolate + NADH → 5-Methyltetrahydrofolate + NAD+  (cytosol)
   Genes: WP_012111319.1

8. 5,10-methylenetetrahydrofolate reductase (NADH), EC 1.5.1.20
   H+ + 5,10-Methylenetetrahydrofolate + NADH → 5-Methyltetrahydrofolate + NAD+  (cytosol)
   Genes: WP_012111319.1